MapMan bin: Vesicle trafficking > post-Golgi trafficking > clathrin coated vesicle (CCV) machinery > TPLATE cargo co-adaptor complex > component LOLITA
Species: Coffea canephora
Database: MapMan bin assignment (PLAZA 5.0)
Identifier: 22.3.1.7.3
Parent bin: Vesicle trafficking > post-Golgi trafficking > clathrin coated vesicle (CCV) machinery > TPLATE cargo co-adaptor complex

Genes assigned to this bin (1):
- Cc04_g04240
